L-arginine biosynthesis in Albidovulum inexpectatum

Class: Amino-acid biosynthesis. Proteins placed by automatic annotation (unreviewed entries).

Sub-pathway: N(2)-acetyl-L-ornithine from L-glutamate
Step 1 of 4: amino-acid N-acetyltransferase (EC 2.3.1.1); glutamate N-acetyltransferase (EC 2.3.1.35). Genes: argJ (LV82_00553, A0A2S5JM94)
  L-glutamate + acetyl-CoA = N-acetyl-L-glutamate + CoA + H(+) [RHEA:24292]
  N(2)-acetyl-L-ornithine + L-glutamate = N-acetyl-L-glutamate + L-ornithine [RHEA:15349]
Step 2 of 4: acetylglutamate kinase (EC 2.7.2.8). Genes: argB (LV82_01764, A0A2S5JFY5)
  N-acetyl-L-glutamate + ATP = N-acetyl-L-glutamyl 5-phosphate + ADP [RHEA:14629]
Step 3 of 4: N-acetyl-gamma-glutamyl-phosphate reductase (EC 1.2.1.38). Genes: argC (LV82_00915, A0A2S5JJT7)
  N-acetyl-L-glutamate 5-semialdehyde + phosphate + NADP(+) = N-acetyl-L-glutamyl 5-phosphate + NADPH + H(+) [RHEA:21588]
Step 4 of 4: acetylornithine transaminase (EC 2.6.1.11). Genes: argD (LV82_01990, A0A2S5JGY3)
  N(2)-acetyl-L-ornithine + 2-oxoglutarate = N-acetyl-L-glutamate 5-semialdehyde + L-glutamate [RHEA:18049]

Sub-pathway: carbamoyl phosphate from bicarbonate
Step 1 of 1: carbamoyl-phosphate synthase (glutamine-hydrolyzing) (EC 6.3.5.5). Genes: carA (LV82_01225, A0A2S5JI89)
  hydrogencarbonate + L-glutamine + 2 ATP + H2O = carbamoyl phosphate + L-glutamate + 2 ADP + phosphate + 2 H(+) [RHEA:18633]
  L-glutamine + H2O = L-glutamate + NH4(+) [RHEA:15889]
Step 1 of 1: carbamoyl-phosphate synthase (glutamine-hydrolyzing) (EC 6.3.5.5); carbamoyl-phosphate synthase (ammonia) (EC 6.3.4.16). Genes: carB (LV82_02429, A0A2S5JEC8)
  hydrogencarbonate + L-glutamine + 2 ATP + H2O = carbamoyl phosphate + L-glutamate + 2 ADP + phosphate + 2 H(+) [RHEA:18633]
  hydrogencarbonate + NH4(+) + 2 ATP = carbamoyl phosphate + 2 ADP + phosphate + 2 H(+) [RHEA:18029]

Sub-pathway: L-arginine from L-ornithine and carbamoyl phosphate
Step 2 of 3: argininosuccinate synthase (EC 6.3.4.5). Genes: argG (LV82_00582, A0A2S5JML6)
  L-citrulline + L-aspartate + ATP = 2-(N(omega)-L-arginino)succinate + AMP + diphosphate + H(+) [RHEA:10932]
Step 3 of 3: argininosuccinate lyase (EC 4.3.2.1). Genes: argH (LV82_01882, A0A2S5JGD3)
  2-(N(omega)-L-arginino)succinate = fumarate + L-arginine [RHEA:24020]
